One subsystem of 16bestgem Dictyota dichotoma MALE, a genome-scale metabolic model of Dictyota dichotoma: 5 reactions and 24 genes.

1. ATP:D-fructose 6-phosphotransferase
   β-D-fructofuranose + ATP -> H+ + β-D-fructofuranose 6-phosphate + ADP  (cytosol)
   Genes: (D_dichotoma_M_contig1002_118_1) or (D_dichotoma_M_contig2068_6639_1) or (D_dichotoma_M_contig559_16308_1) or (D_dichotoma_M_contig398_13057_1) or (D_dichotoma_M_contig10_53_1)

2. beta-D-Glucose 6-phosphate ketol-isomerase
   α-D-glucose 6-phosphate <-> β-D-fructofuranose 6-phosphate  (cytosol)
   Genes: (D_dichotoma_M_contig1799_5246_1) or (D_dichotoma_M_contig173_4937_1) or (D_dichotoma_M_contig144_3215_1) or (D_dichotoma_M_contig1799_5246_1 and D_dichotoma_M_contig173_4937_1) or (D_dichotoma_M_contig819_19005_1)

3. UTP:glucose-1-phosphate uridylyltransferase
   UTP + α-D-glucopyranose 1-phosphate + H+ <-> UDP-α-D-glucose + diphosphate  (cytosol)
   Genes: (D_dichotoma_M_contig743_18272_1) or (D_dichotoma_M_contig24_8204_1) or (D_dichotoma_M_contig226_7570_1) or (D_dichotoma_M_contig2327_7888_1) or (D_dichotoma_M_contig580_16643_1) or (D_dichotoma_M_contig24_8204_1 and D_dichotoma_M_contig226_7570_1) or (D_dichotoma_M_contig1083_715_1) or (D_dichotoma_M_contig1044_461_1) or (D_dichotoma_M_contig139_2865_1) or (D_dichotoma_M_contig2668_9191_1) or (D_dichotoma_M_contig1920_5878_1)

4. Sucrose synthase
   UDP-α-D-glucose + β-D-fructofuranose <-> sucrose + UDP + H+  (cytosol)
   Genes: (D_dichotoma_M_contig350_11877_1) or (D_dichotoma_M_contig575_16551_1)

5. phosphoglucomutase
   α-D-glucopyranose 1-phosphate <-> D-glucopyranose 6-phosphate  (cytosol)
   Genes: (D_dichotoma_M_contig2327_7888_1) or (D_dichotoma_M_contig819_19005_1) or (D_dichotoma_M_contig48_14871_1) or (D_dichotoma_M_contig338_11532_1) or (D_dichotoma_M_contig4034_13246_1)

Subsystem: sucrose degradation II (sucrose synthase)